EMBL GEMs Catenuloplanes japonicus NRRL B 16061: Other Amino Acid Metabolism
Organism: Catenuloplanes japonicus NRRL B 16061
3 reactions and 7 genes.
The model file names no subsystems; reactions are grouped by the subsystem or pathway that their identifiers have in BiGG, VMH, KEGG or MetaCyc, so a group may be only a fragment of its pathway.

1. Amidase, EC 3.5.1.4
   H2O + Acetamide -> Acetate + Ammonium  (cytosol)
   Genes: WP_033339518.1

2. Choline dehydrogenase, EC 1.1.1.1
   Choline + NAD+ -> Betaine aldehyde + H+ + NADH  (cytosol)
   Genes: WP_033340922.1 or WP_085066484.1 or WP_085066630.1 or WP_085066656.1

3. D amino acid oxidase, EC 1.4.3.3
   D-Alanine + H2O + O2 -> Hydrogen peroxide + Ammonium + Pyruvate  (cytosol)
   Genes: WP_033345872.1 or WP_085066596.1

Genes: WP_033339518.1, WP_033340922.1, WP_085066484.1, WP_085066630.1, WP_085066656.1, WP_033345872.1, WP_085066596.1